AGORA2 Actinomyces graevenitzii C83: Pyrimidine synthesis
Organism: Actinomyces graevenitzii C83
8 reactions and 10 genes.

1. aspartate carbamoyltransferase, EC 2.1.3.2
   L-aspartate + Carbamoyl phosphate => N-Carbamoyl-L-aspartate + H+ + phosphate  (cytosol)
   Genes: 435830.3.455_5.peg

2. Dihydroorotase, EC 3.5.2.3
   (S)-dihydroorotate + H2O <=> N-Carbamoyl-L-aspartate + H+  (cytosol)
   Genes: 435830.3.454_6.peg

3. CTP Synthase (Glutamine), EC 6.3.4.2
   ATP + L-glutamine + H2O + UTP => ADP + CTP + L-glutamate + 2 H+ + phosphate  (cytosol)
   Genes: 435830.3.11_19.peg

4. dihydoorotic acid dehydrogenase (quinone8), EC 1.3.5.2
   (S)-dihydroorotate + Ubiquinone-8 => Orotate + Ubiquinol-8  (cytosol)
   Genes: 435830.3.23_7.peg

5. Orotidine-5-phosphate pyrophosphate phosphoribosyltransferase, EC 2.4.2.10
   Orotate + 5-Phospho-alpha-D-ribose 1-diphosphate => Orotidine 5-phosphate + Diphosphate  (cytosol)
   Genes: 435830.3.1093_13.peg

6. Orotidine-5-Phosphate Decarboxylase, EC 4.1.1.23
   H+ + Orotidine 5-phosphate => CO2 + UMP  (cytosol)
   Genes: 435830.3.453_14.peg

7. dihydroorotic acid (menaquinone-8), EC 1.3.5.2
   (S)-dihydroorotate + Menaquinone 8 => Menaquinol 8 + Orotate  (cytosol)
   Genes: 435830.3.23_7.peg

8. yUMP synthetase, EC 4.2.1.70
   alpha-D-Ribose 5-phosphate + uracil <=> H2O + Pseudouridine 5-phosphate  (cytosol)
   Genes: (g.26676.CDS.1480 and g.26676.CDS.743) or unknown genes and g.26676.CDS.795 and unknown gene and g.26676.CDS.302)